Organism: Halomonas daqiaonensis. Proteins placed by automatic annotation (unreviewed entries).

Member: glutathione gamma-glutamate hydrolase (EC 3.4.19.13); gamma-glutamyltransferase (EC 2.3.2.2). Genes: SAMN04488129_101245 (A0A1H7G057)
  glutathione + H2O = L-cysteinylglycine + L-glutamate [RHEA:28807]
  an S-substituted glutathione + H2O = an S-substituted L-cysteinylglycine + L-glutamate [RHEA:59468]
  an N-terminal (5-L-glutamyl)-[peptide] + an alpha-amino acid = 5-L-glutamyl amino acid + an N-terminal L-alpha-aminoacyl-[peptide] [RHEA:23904]

Pathway: glutathione metabolism (sulfur metabolism) in Halomonas daqiaonensis.
